Pathway: One carbon pool by folate - Leptotrichia hongkongensis
KEGG pathway lhg00670
Organism: Leptotrichia hongkongensis (Prokaryotes > Bacteria > Fusobacteriota > Leptotrichia)
The steps and any description are KEGG's general ones. This genome's genes are matched to them by orthology.
Only part of this genome's gene assignments is listed here.
Class: Metabolism > Metabolism of cofactors and vitamins

C1-unit interconversion, prokaryotes (module M00140, complete in this genome):
1. Tetrahydrofolate <=> 5,10-Methylenetetrahydrofolate. 5,10-Methylenetetrahydrofolate + Glycine + H2O <=> Tetrahydrofolate + L-Serine (R00945, EC 2.1.2.1). Catalysed by glycine hydroxymethyltransferase: glyA (JMUB5056_0914).
2. 5,10-Methylenetetrahydrofolate <=> 5,10-Methenyltetrahydrofolate. 5,10-Methylenetetrahydrofolate + NADP+ <=> 5,10-Methenyltetrahydrofolate + NADPH (R01220, EC 1.5.1.5). Catalysed by methylenetetrahydrofolate dehydrogenase (NADP+) / methenyltetrahydrofolate cyclohydrolase: JMUB5056_1996.
3. 5,10-Methenyltetrahydrofolate <=> 10-Formyltetrahydrofolate. 5,10-Methenyltetrahydrofolate + H2O <=> 10-Formyltetrahydrofolate + H+ (R01655, EC 3.5.4.9). Catalysed by methylenetetrahydrofolate dehydrogenase (NADP+) / methenyltetrahydrofolate cyclohydrolase: JMUB5056_1996.
4. 10-Formyltetrahydrofolate <=> Tetrahydrofolate. Tetrahydrofolate + Formate + ATP <=> ADP + Orthophosphate + 10-Formyltetrahydrofolate (R00943, EC 6.3.4.3). Catalysed by formate--tetrahydrofolate ligase: JMUB5056_1775.

Further reactions:
  L-Methionine => S-Adenosyl-L-methionine. Orthophosphate + Diphosphate + S-Adenosyl-L-methionine <=> ATP + L-Methionine + H2O (R00177, EC 2.5.1.6). Catalysed by S-adenosylmethionine synthetase: JMUB5056_1336.
  5-Methyltetrahydrofolate <=> Tetrahydrofolate. 5-Methyltetrahydrofolate + L-Homocysteine <=> Tetrahydrofolate + L-Methionine (R00946, EC 2.1.1.13). Catalysed by 5-methyltetrahydrofolate--homocysteine methyltransferase: JMUB5056_1056.
  5,10-Methylenetetrahydrofolate <=> Dihydrofolate. dUMP + 5,10-Methylenetetrahydrofolate <=> Dihydrofolate + dTMP (R02101, EC 2.1.1.45). Catalysed by thymidylate synthase: JMUB5056_0660.
  Dihydrofolate <=> Tetrahydrofolate. Tetrahydrofolate + NAD+ <=> Dihydrofolate + NADH + H+ (R00936, EC 1.5.1.3). Catalysed by dihydrofolate reductase: JMUB5056_0661.
  Dihydrofolate <=> Tetrahydrofolate. Tetrahydrofolate + NADP+ <=> Dihydrofolate + NADPH + H+ (R00939, EC 1.5.1.3). Catalysed by dihydrofolate reductase: JMUB5056_0661.
  5,10-Methylenetetrahydrofolate => 5-Methyltetrahydrofolate. 5-Methyltetrahydrofolate + NAD+ <=> 5,10-Methylenetetrahydrofolate + NADH + H+ (R07168, EC 1.5.1.54). Catalysed by methylenetetrahydrofolate reductase (NADH): JMUB5056_1604.
  Folinic acid => 5,10-Methenyltetrahydrofolate. ATP + Folinic acid + H+ <=> ADP + Orthophosphate + 5,10-Methenyltetrahydrofolate (R02301, EC 6.3.3.2). Catalysed by 5-formyltetrahydrofolate cyclo-ligase: JMUB5056_0421.
  5,10-Methenyltetrahydrofolate => Tetrahydrofolate. 5'-Phosphoribosylglycinamide + 5,10-Methenyltetrahydrofolate + H2O <=> 5'-Phosphoribosyl-N-formylglycinamide + Tetrahydrofolate (R04326, EC 2.1.2.2). Catalysed by phosphoribosylglycinamide formyltransferase 1: JMUB5056_0742.
  10-Formyltetrahydrofolate <=> Tetrahydrofolate. 10-Formyltetrahydrofolate + 5'-Phosphoribosylglycinamide <=> Tetrahydrofolate + 5'-Phosphoribosyl-N-formylglycinamide (R04325, EC 2.1.2.2). Catalysed by phosphoribosylglycinamide formyltransferase 1: JMUB5056_0742.
  10-Formyltetrahydrofolate <=> Tetrahydrofolate. 10-Formyltetrahydrofolate + 1-(5'-Phosphoribosyl)-5-amino-4-imidazolecarboxamide <=> Tetrahydrofolate + 1-(5'-Phosphoribosyl)-5-formamido-4-imidazolecarboxamide (R04560, EC 2.1.2.3). Catalysed by phosphoribosylaminoimidazolecarboxamide formyltransferase / IMP cyclohydrolase: purH (JMUB5056_0781).
  Folate => Tetrahydrofolate. Tetrahydrofolate + 2 NAD+ <=> Folate + 2 NADH + 2 H+ (R00937, EC 1.5.1.3). Catalysed by dihydrofolate reductase: JMUB5056_0661.
  Folate => Tetrahydrofolate. Tetrahydrofolate + 2 NADP+ <=> Folate + 2 NADPH + 2 H+ (R00940, EC 1.5.1.3). Catalysed by dihydrofolate reductase: JMUB5056_0661.
  Folate <=> Dihydrofolate. Dihydrofolate + NAD+ <=> Folate + NADH + H+ (R02235, EC 1.5.1.3). Catalysed by dihydrofolate reductase: JMUB5056_0661.
  Folate <=> Dihydrofolate. Dihydrofolate + NADP+ <=> Folate + NADPH + H+ (R02236, EC 1.5.1.3). Catalysed by dihydrofolate reductase: JMUB5056_0661.

Other genes on the map:
  lpdA (JMUB5056_0304): dihydrolipoyl dehydrogenase [K00382; EC 1.8.1.4]

Modules complete in this genome:
  Tetrahydrofolate biosynthesis, GTP => THF (M00126)
  C1-unit interconversion, prokaryotes (M00140)
